GDP-L-fucose biosynthesis via de novo pathway in Anopheles coluzzii

Class: Nucleotide-sugar biosynthesis. Proteins placed by automatic annotation (unreviewed entries).

Other members. Genes: ACON006783 (A0A182L430)
